Photosynthesis in Chroococcidiopsis thermalis PCC 7203
Subsystem of EMBL GEMs Chroococcidiopsis thermalis PCC 7203, a genome-scale metabolic model of Chroococcidiopsis thermalis PCC 7203. It holds 3 reactions and 7 genes.
The model file names no subsystems; reactions are grouped by the subsystem or pathway that their identifiers have in BiGG, VMH, KEGG or MetaCyc, so a group may be only a fragment of its pathway.

1. Ferredoxin---NADP+ reductase, EC 1.18.1.2
   H+ + NADP+ + 2 Reduced ferredoxin ⇌ NADPH + 2 Oxidized ferredoxin  (cytosol)
   Genes: WP_015153058.1 and WP_015154945.1 and WP_015162947.1

2. Mehler reaction, EC 1.6.3.2
   H+ + NADPH + 0.5 O2 → H2O + NADP+  (cytosol)
   Genes: WP_015154776.1 or WP_015154779.1

3. Succinate dehydrogenase (periplasm)
   Succinate [cytosol] + Plastoquinone [periplasm] → Fumarate [cytosol] + Plastoquinol [periplasm]
   Genes: WP_015152728.1 and WP_084739233.1

Genes: WP_015153058.1, WP_015154945.1, WP_015162947.1, WP_015154776.1, WP_015154779.1, WP_015152728.1, WP_084739233.1